Organism: Saccharum spontaneum
Source: MapMan bin assignment (PLAZA 5.0)

Genes assigned to this bin (42):
Sspon.05G0008010-3C, Sspon.03G0044450-1C, Sspon.05G0005970-1A, Sspon.05G0005970-4D, Sspon.01G0006660-1A, Sspon.07G0025180-1P, Sspon.02G0027150-2B, Sspon.05G0029580-3D, Sspon.02G0011740-4D, Sspon.01G0014400-1A, Sspon.05G0008010-1A, Sspon.08G0021280-1B, Sspon.07G0025180-3D, Sspon.05G0005970-3C, Sspon.03G0036430-1B, Sspon.02G0012220-1A, Sspon.01G0014400-1P, Sspon.08G0009660-2D, Sspon.02G0027150-1T, Sspon.04G0022810-3D, Sspon.02G0012220-3C, Sspon.04G0022810-2C, Sspon.02G0011740-1A, Sspon.02G0027150-1A, Sspon.02G0011740-2B,
Sspon.05G0026770-3D, Sspon.05G0026770-1P, Sspon.08G0009660-1A, Sspon.02G0012220-2B, Sspon.05G0026770-2C, Sspon.05G0026770-1B, Sspon.05G0029580-1B, Sspon.02G0027150-4D, Sspon.04G0022810-1B, Sspon.02G0012220-4D, Sspon.03G0044450-2D, Sspon.05G0008010-4D, Sspon.02G0011740-3C, Sspon.05G0008010-2B, Sspon.08G0021280-2C, Sspon.05G0005970-2B, Sspon.07G0025180-1B

MapMan bin: Protein modification > phosphorylation > AGC protein kinase superfamily > protein kinase (AGC-VIII)
Identifier: 18.4.6.5
Parent bin: Protein modification > phosphorylation > AGC protein kinase superfamily
